Organism: Flavobacterium microcysteis. Proteins placed by automatic annotation (unreviewed entries).

Member: 3-deoxy-8-phosphooctulonate synthase (EC 2.5.1.55). Genes: FJA49_02285 (A0A501QH45)
  D-arabinose 5-phosphate + phosphoenolpyruvate + H2O = 3-deoxy-alpha-D-manno-2-octulosonate-8-phosphate + phosphate [RHEA:14053]

Pathway: lipopolysaccharide biosynthesis (bacterial outer membrane biogenesis) in Flavobacterium microcysteis.
